Organism: Durio zibethinus
Source: MapMan bin assignment (PLAZA 5.0)

Genes assigned to this bin (1):
- Duzib192G0613

MapMan bin: Protein translocation > peroxisome > importomer translocation system > receptor export system > Pex1-Pex6 subcomplex > component Pex1
Identifier: 23.4.1.5.1.1
Parent bin: Protein translocation > peroxisome > importomer translocation system > receptor export system > Pex1-Pex6 subcomplex
